CTSD
Organism: Homo sapiens
Evidence: text mining, prediction, high-throughput screens or automatic expansion of pathway diagrams; not curated as such by hand
Identifier: P07339
Protein name: Cathepsin D

Text-mined or predicted regulation:
AHR (Aryl hydrocarbon receptor) induces transcription of CTSD [ExTRI; PMID 10471301, 11165043, 16489053, 7786196, 8524236]
FOS (Protein c-Fos) induces transcription of CTSD [ExTRI, PAZAR, DoRothEA confidence D; PMID 7786196]
HIF1A (Hypoxia-inducible factor 1-alpha) induces transcription of CTSD [GEREDB; PMID 16956360]
KLF5 (Krueppel-like factor 5) induces transcription of CTSD [ExTRI; PMID 19569049]
MYB (Transcriptional activator Myb) induces transcription of CTSD [ExTRI; PMID 22439866]
Transcription factors without a cited paper, each regulates transcription of CTSD: CEBPA [ARACNe-GTEx, PAZAR, DoRothEA confidence D]; CTCF, E2F1, E2F4, EGR1, ETS1, FOXA1, SOX2, STAT1, TAL1, TFAP2C [PAZAR, DoRothEA confidence D]; E2F6 [ENCODE-distal]; KLF13, RARA [ReMap, DoRothEA confidence D]; MITF [HOCOMOCO, PAZAR, DoRothEA confidence C]; TFAP2A [RegNetwork, TRED, DoRothEA confidence D]